Galactose metabolism in Pseudobutyrivibrio ruminis

Class: Carbohydrate metabolism. Proteins placed by automatic annotation (unreviewed entries).

Member: galactokinase (EC 2.7.1.6). Genes: galK (SAMN02910377_01806, A0A1H7JSP9), galK (CSX00_03615, A0A2G3ED33)
  alpha-D-galactose + ATP = alpha-D-galactose 1-phosphate + ADP + H(+) [RHEA:13553]
Member: UDP-glucose--hexose-1-phosphate uridylyltransferase (EC 2.7.7.12). Genes: galT (SAMN02910377_01262, A0A1H7IB86), galT (CSX00_08690, A0A2G3E9J2)
  alpha-D-galactose 1-phosphate + UDP-alpha-D-glucose = alpha-D-glucose 1-phosphate + UDP-alpha-D-galactose [RHEA:13989]
Member: UDP-glucose 4-epimerase (EC 5.1.3.2). Genes: SAMN02910377_01332 (A0A1H7IHC2), galE (CSX00_09095, A0A2G3E9R9)
  UDP-alpha-D-glucose = UDP-alpha-D-galactose [RHEA:22168]
